One subsystem of AGORA2 Bifidobacterium adolescentis BBMN23, a genome-scale metabolic model of Bifidobacterium adolescentis BBMN23, version 2.01: 3 reactions and 2 genes.

reaction | equation | compartment | EC | gene rule | PMID
ATP:(R)-Glycerate 3-Phosphotransferase Ec:2.7.1.31 | ATP + D-glycerate => 3-Phospho-D-glycerate + ADP + proton | cytosol | 2.7.1.31 | Bifidobacterium_adolescentis_BBMN23__.RAST.CDS.1372 | -
Isocitrate:NADP+ Oxidoreductase (Decarboxylating) Ec:1.1.1.42 | Isocitrate + Nicotinamide adenine dinucleotide phosphate <=> oxalatosuccinate(3-) + proton + Nicotinamide adenine dinucleotide phosphate - reduced | cytosol | 1.1.1.42 | Bifidobacterium_adolescentis_BBMN23__.RAST.CDS.902 | -
Oxalosuccinate:NADP+ Oxidoreductase (Decarboxylating) Ec:1.1.1.42 | oxalatosuccinate(3-) + proton => 2-Oxoglutarate + Carbon dioxide | cytosol | 1.1.1.42 | Bifidobacterium_adolescentis_BBMN23__.RAST.CDS.902 | -

Subsystem: Unassigned